Organism: Lonicera japonica
Source: MapMan bin assignment (PLAZA 5.0)

Genes assigned to this bin (3):
- Lj4A589T43
- Lj4A600T32
- Lj4A739G25

MapMan bin: Vesicle trafficking > post-Golgi trafficking > vesicle tethering > RAB-GTPase membrane association > RAB-GTPase geranylgeranyltransferase (RGT) complex > subunit alpha
Identifier: 22.3.4.4.1.1
Parent bin: Vesicle trafficking > post-Golgi trafficking > vesicle tethering > RAB-GTPase membrane association > RAB-GTPase geranylgeranyltransferase (RGT) complex
